MapMan bin: Protein biosynthesis > organelle machinery > plastidial ribosome > large ribosomal subunit proteome > component psRPL18
Species: Vanilla planifolia
Database: MapMan bin assignment (PLAZA 5.0)
Identifier: 17.7.2.1.16
Parent bin: Protein biosynthesis > organelle machinery > plastidial ribosome > large ribosomal subunit proteome

Genes assigned to this bin (1):
- HPP92_026860
